CD81
Organism: Homo sapiens
Evidence: text mining, prediction, high-throughput screens or automatic expansion of pathway diagrams; not curated as such by hand
Identifier: P60033
Protein name: CD81 antigen

Text-mined or predicted regulation:
HHEX (Hematopoietically-expressed homeobox protein HHEX) induces transcription of CD81 [ExTRI; PMID 23665349]
PITX2 (Pituitary homeobox 2) induces transcription of CD81 [ExTRI; PMID 16113057]
Transcription factors without a cited paper, each regulates transcription of CD81: BCL6, EBF1, KMT2B, MAF [ReMap, DoRothEA confidence D]; CTCF, EGR1, ESR1, MITF, TFAP2C [PAZAR, DoRothEA confidence D]